Organism: Plasmodium falciparum

Inferred computationally, by protein orthology, from the curated human pathway; names of forms and residue numbers follow that pathway's proteins.

Steps, following the curated links (steps without a link are placed after those that make their inputs):

1. CTL1-5 can mediate the uptake of choline
Cho [extracellular region] -> Cho [cytosol]
Catalysed by: CTL1-5 [plasma membrane], choline transmembrane transporter activity
Where:
  Cho = choline
  CTL1-5 = any of SLC44A1 (PF3D7_1431900), SLC44A2 (PF3D7_1431900), SLC44A3 (PF3D7_1431900), SLC44A4 (PF3D7_1431900), SLC44A5 (PF3D7_1431900)
References, PMID: 14973250, 11698453, 15715662, 10677542, 11068039
Followed by: step 2
Leads on, in another pathway, to: choline(out) + n H(+)(in) = choline(in) + n H(+)(out)

2. Cho is phosphorylated to PCho by CHK dimer
ATP + Cho -> PCho + ADP
Takes place in: cytosol
Catalysed by: CHK dimer, choline kinase activity (EC 2.7.1.32)
Where:
  PCho = phosphocholines
  CHK dimer = any of CHKA:CHKA, CHKB:CHKB, CHKA:CHKB
  CHKA:CHKA = complex of 2 Q8IM71(1-457)
  CHKB:CHKB = complex of 2 Q8IM71(2-395)
  CHKA:CHKB = complex of Q8IM71(1-457), Q8IM71(2-395)
References, PMID: 17007874, 19915674
Followed by: step 3

3. PCho and CTP are condensed to CDP-Cho by PCYT1 dimer
PCho + CTP -> CDP-Cho + PPi
Takes place in: cytosol
Catalysed by: PCYT1 dimer [endoplasmic reticulum membrane], choline-phosphate cytidylyltransferase activity (EC 2.7.7.15)
Where:
  CDP-Cho = CDP-choline
  PCYT1 dimer = any of PCYT1A dimer, PCYT1B dimer
  PCYT1A dimer = complex of 2 Q8IEE9(1-367)
  PCYT1B dimer = complex of 2 Q8IEE9(1-369)
References, PMID: 9593753
Followed by: step 6, step 4

4. CDP-Cho and DAG are converted to PC by CHPT1 at the Golgi membrane
CDP-Cho [cytosol] + DAG [Golgi membrane] -> CMP [cytosol] + PC [Golgi membrane]
Catalysed by: CHPT1:Mg2+/Mn2+ [Golgi membrane], diacylglycerol cholinephosphotransferase activity (EC 2.7.8.2)
Where:
  DAG = 1,2-diacyl-sn-glycerol
  CMP = cytidine 5'-monophosphate(2-)
  PC = 1,2-diacyl-sn-glycero-3-phosphocholine
  CHPT1:Mg2+/Mn2+ = complex of CHPT1 (PF3D7_0628300.1), Mg2+/Mn2+
  Mg2+/Mn2+ = any of Mg2+, Mn2+
References, PMID: 10893425, 12216837, 12221122, 10191259
Leads on, in another pathway, to: PI is exchanged with PC by PITPNB

5. PA is dephosphorylated to DAG by LPIN
PA [endoplasmic reticulum membrane] + H2O [cytosol] -> DAG [endoplasmic reticulum membrane] + Pi [cytosol]
Catalysed by: LPIN [endoplasmic reticulum membrane], phosphatidate phosphatase activity (EC 3.1.3.4)
Where:
  PA = phosphatidate(2-)
  LPIN = any of LPIN1:Mg2+, LPIN2:Mg2+, LPIN3:Mg2+
  LPIN1:Mg2+ = complex of LPIN1 (PF3D7_0303200), Mg2+
  LPIN2:Mg2+ = complex of Mg2+, LPIN2 (PF3D7_0303200)
  LPIN3:Mg2+ = complex of LPIN3 (PF3D7_0303200), Mg2+
References, PMID: 18694939, 17158099
Follows, from another pathway: 1-acyl LPA is acylated to PA by AGPAT (LPAAT)
Followed by: step 6
Leads on, in another pathway, to: CDP-ETA and DAG are converted to PE by CEPT1/EPT1

6. CDP-Cho and DAG are converted to PC by CEPT1 at the ER membrane
DAG [endoplasmic reticulum membrane] + CDP-Cho [cytosol] -> CMP [cytosol] + PC [endoplasmic reticulum membrane]
Catalysed by: CEPT1:Mg2+/Mn2+ [endoplasmic reticulum membrane], diacylglycerol cholinephosphotransferase activity (EC 2.7.8.2)
Where:
  CEPT1:Mg2+/Mn2+ = complex of CEPT1 (PF3D7_0628300.1), Mg2+/Mn2+
References, PMID: 10893425, 12216837, 12221122, 10191259
Follows, from another pathway: TAG is hydrolyzed to DAG by PNPLA2/3; 2-MAG is transacylated to DAG by PNPLA2/3
Leads on, in another pathway, to: PC is converted to PS by PTDSS1

7. MFSD2A transports LPC from extracellular region to plasma membrane
LPC (22:6) [extracellular region] + Na+ [extracellular region] -> Na+ [cytosol] + LPC (22:6) [cytosol]
Catalysed by: MFSD2A (PF3D7_0529200) [plasma membrane], phospholipid transfer activity
Where:
  LPC (22:6) = lysophosphatidylcholine 22:6
References, PMID: 26005868, 24828044, 26945070

Genes (6): PF3D7_0303200, PF3D7_0529200, PF3D7_0628300.1, PF3D7_1431900, Q8IEE9, Q8IM71

Name of the pathway: Synthesis of PC
Reactome R-PFA-1483191; GO: phosphatidylcholine biosynthetic process (GO:0006656)

Parent pathway: Glycerophospholipid biosynthesis

References, PMID: 12221122, 12216837